Glutamate metabolism in Actinoplanes derwentensis DSM 43941
Subsystem of EMBL GEMs Actinoplanes derwentensis DSM 43941, a genome-scale metabolic model of Actinoplanes derwentensis DSM 43941. It holds 4 reactions and 6 genes.
The model file names no subsystems; reactions are grouped by the subsystem or pathway that their identifiers have in BiGG, VMH, KEGG or MetaCyc, so a group may be only a fragment of its pathway.

reaction | equation | compartment | EC | gene rule | PMID
Glutamine synthetase | ATP + L-Glutamate + Ammonium => ADP + L-Glutamine + H+ + Phosphate | cytosol | 6.3.1.2 | WP_092545899.1 or WP_092557170.1 | -
Glutaminase | L-Glutamine + H2O => L-Glutamate + Ammonium | cytosol | 6.3.5.5 | WP_092543583.1 | -
Glutamate dehydrogenase  NAD | L-Glutamate + H2O + NAD+ => 2-Oxoglutarate + H+ + NADH + Ammonium | cytosol | 1.4.1.4 | WP_092553185.1 | -
Glutamate synthase (NADPH) | 2-Oxoglutarate + L-Glutamine + H+ + NADPH => 2 L-Glutamate + NADP+ | cytosol | 1.4.1.13 | WP_092546842.1 and WP_092546843.1 | -